# Rap1 signaling pathway - Lipotes vexillifer (Yangtze River dolphin)
KEGG pathway lve04015
Organism: Lipotes vexillifer (Yangtze River dolphin) (Eukaryotes > Animals > Mammals > Artiodactyla)
The steps and any description are KEGG's general ones. This genome's genes are matched to them by orthology.
Class: Environmental Information Processing > Signal transduction

[Interactions and regulation (reference wiring, genes placed by orthology)]
  Key: -> activation, -| inhibition, => induced expression, =| repressed expression, --- binding, -+- dissociation, ..> indirect effect, -/- lost interaction, ... state change.
  DRD2/CNR1 -> GNAI2 group (GNAI2, GNAI3, GNAI1, GNAO1)
  Calcium cation --- CALML4 group (CALML4, CALML5, CALML6, CALM1, CALM2, CALM3, 103074541 [CALM])
  CALML4 group -> ADCY1 group (ADCY1, ADCY2, ADCY3, ADCY4, ADCY5, ADCY6, ADCY7, ADCY8, ADCY9)
  ADCY1 group -> 3',5'-Cyclic AMP
  3',5'-Cyclic AMP -> RAPGEF3/RAPGEF4
  RAPGEF3/RAPGEF4 -> RAP1A/RAP1B/103088976 [RAP1B]
  MRAS -| RAPGEF5
  RAPGEF5 -> RAP1A/RAP1B/103088976 [RAP1B]
  GDP --- RAP1A/RAP1B/103088976 [RAP1B]
  DOCK4 -> RAP1A/RAP1B/103088976 [RAP1B]
  RAP1GAP -> RAP1A/RAP1B/103088976 [RAP1B]
  RAP1A/RAP1B/103088976 [RAP1B] -> APBB1IP; ARAP3; the complex of SRC + FARP2; the complex of VAV2/VAV1/VAV3 + TIAM1; AFDN; KRIT1; RGS14; RASSF5; PRKD3/PRKD2/PRKD1; BRAF; MAP2K3/103081641 [MAP2K6]; PIK3CA group (PIK3CA, PIK3CB, PIK3CD, PIK3R1, PIK3R3, PIK3R2); PLCE1
  RAP1A/RAP1B/103088976 [RAP1B] -| ID1; RALGDS
  RALGDS -> RALA/RALB; RAC1/RAC2/RAC3
  ID1 -| THBS1
  ARAP3 -> RHOA
  RHOA -> ACTB/ACTG1
  APBB1IP -> TLN1/TLN2; PFN2 group (PFN2, PFN4, PFN3, PFN1, 103077822 [PFN], 103087242 [PFN]); VASP/ENAH/EVL
  TLN1/TLN2 -> ITGA2B/ITGB3
  VASP/ENAH/EVL -> ACTB/ACTG1
  PFN2 group -> ACTB/ACTG1
  the complex of SRC + FARP2 -> CDC42
  CDC42 -> ACTB/ACTG1; the complex of PRKCZ/PRKCI + PARD6G/PARD6B/PARD6A + PARD3
  RASSF5 -> ITGAL group (ITGAL, ITGAM, ITGB2, ITGB1)
  RGS14 -> ITGAL group
  KRIT1 -> CTNNB1
  CTNNB1 -> CDH1
  AFDN -> CTNND1
  AFDN -| SIPA1
  SIPA1 -> RAP1A/RAP1B/103088976 [RAP1B]
  CTNND1 -> CDH1
  the complex of VAV2/VAV1/VAV3 + TIAM1 -> RAC1/RAC2/RAC3
  RAC1/RAC2/RAC3 -> the complex of PRKCZ/PRKCI + PARD6G/PARD6B/PARD6A + PARD3
  PIK3CA group -> AKT3/AKT1/AKT2
  MAP2K3/103081641 [MAP2K6] -> MAPK12 group (MAPK12, MAPK14, MAPK13, MAPK11)
  BRAF -> MAP2K1/MAP2K2
  MAP2K1/MAP2K2 -> MAPK1/MAPK3 (phosphorylation)
  PRKD3/PRKD2/PRKD1 -> ITGAL group
  F2R group (F2R, F2RL3, P2RY1, LPAR1, LPAR2, LPAR3, LPAR4, LPAR5, ADORA2A, ADORA2B) -> GNAS/103085385 [GNAS]; GNAQ
  GNAQ -> PLCB4 group (PLCB4, PLCB1, PLCB3, PLCB2)
  PLCB4 group -> Diacylglycerol; Calcium cation
  Calcium cation -> RASGRP2
  RASGRP2 -> RAP1A/RAP1B/103088976 [RAP1B]
  Diacylglycerol -> RASGRP3
  RASGRP3 -> RAP1A/RAP1B/103088976 [RAP1B]
  GNAS/103085385 [GNAS] -> ADCY1 group
  103072726 [SIPA1L1] -> RAP1A/RAP1B/103088976 [RAP1B]
  SIPA1L2 -> RAP1A/RAP1B/103088976 [RAP1B]
  EGF group (EGF, FGF1, FGF2, FGF8, FGF5, FGF18, FGF16, FGF6, FGF3, FGF10, FGF7, FGF22, FGF17, FGF4, FGF20, FGF9, FGF21, FGF23, NGF, INS, IGF1, PDGFA, PDGFB, PDGFC, PDGFD, CSF1, KITLG, VEGFA, VEGFB, PGF, VEGFC, VEGFD, HGF, ANGPT1, ANGPT2, ANGPT4, EFNA2, EFNA1, EFNA3, EFNA4, EFNA5, 103081170 [FGF19]) -> EGFR group (EGFR, FGFR1, FGFR2, FGFR3, FGFR4, NGFR, INSR, IGF1R, PDGFRA, PDGFRB, KIT, FLT1, FLT4, KDR, MET, TEK, EPHA2)
  EGFR group -> PLCB4 group; CRK/CRKL
  CRK/CRKL -> RAPGEF1
  RAPGEF1 -> RAP1A/RAP1B/103088976 [RAP1B]
  CDH1 -> RAPGEF1
  BCAR1 -> CRK/CRKL
  CTNNB1 -> MAGI1/MAGI3
  MAGI1/MAGI3 -> RAPGEF2/RAPGEF6
  RAPGEF2/RAPGEF6 -> RAP1A/RAP1B/103088976 [RAP1B]
  LAT -> the complex of LCP2 + FYB1 + SKAP1
  PLCG1 -> Diacylglycerol; Calcium cation
  Diacylglycerol -> PRKCA/PRKCB/PRKCG
  PRKCA/PRKCB/PRKCG -> PRKD3/PRKD2/PRKD1
  PRKD3/PRKD2/PRKD1 -> RAP1A/RAP1B/103088976 [RAP1B]
  the complex of LCP2 + SKAP1 -> RAP1A/RAP1B/103088976 [RAP1B]
  GTP --- RAP1A/RAP1B/103088976 [RAP1B]
  HRAS group (HRAS, KRAS, NRAS, RRAS) -> BRAF; RAF1; PLCE1
  HRAS group --- GTP
  RAF1 -> MAP2K1/MAP2K2

[Genes]
  PIK3CA (103085303): phosphatidylinositol 4,5-bisphosphate 3-kinase catalytic subunit alpha isoform [K00922; EC 2.7.1.153]
  PIK3CB (103088756): phosphatidylinositol 4,5-bisphosphate 3-kinase catalytic subunit beta isoform [K00922; EC 2.7.1.153]
  PIK3CD (103089257): LOW QUALITY PROTEIN: phosphatidylinositol 4,5-bisphosphate 3-kinase catalytic subunit delta isoform [K00922; EC 2.7.1.153]
  PLCG1 (103068930): 1-phosphatidylinositol 4,5-bisphosphate phosphodiesterase gamma-1 isoform X1 [K01116; EC 3.1.4.11]
  CTNNB1 (103078301): catenin beta-1 isoform X1 [K02105]
  CALML4 (103072156): LOW QUALITY PROTEIN: calmodulin-like protein 4 [K02183]
  103074541: LOW QUALITY PROTEIN: calmodulin-like protein 1-like [K02183]
  CALML5 (103074817): calmodulin-like protein 5 [K02183]
  CALML6 (103079915): calmodulin-like protein 6 [K02183]
  CALM1 (103080762): calmodulin isoform X1 [K02183]
  CALM2 (103087479): calmodulin [K02183]
  CALM3 (103091655): calmodulin [K02183]
  NGF (103084220): beta-nerve growth factor [K02582]
  NGFR (103076750): tumor necrosis factor receptor superfamily member 16 [K02583]
  PIK3R1 (103070370): phosphatidylinositol 3-kinase regulatory subunit alpha isoform X1 [K02649]
  PIK3R3 (103078725): LOW QUALITY PROTEIN: phosphatidylinositol 3-kinase regulatory subunit gamma [K02649]
  PIK3R2 (103083960): phosphatidylinositol 3-kinase regulatory subunit beta [K02649]
  PRKCA (103073028): protein kinase C alpha type isoform X1 [K02677; EC 2.7.11.13]
  HRAS (103076043): GTPase HRas isoform X1 [K02833]
  F2R (103078013): proteinase-activated receptor 1 [K03914]
  DRD2 (103091269): D(2) dopamine receptor isoform X1 [K04145]
  F2RL3 (103071951): proteinase-activated receptor 4 [K04236]
  PARD3 (103072473): partitioning defective 3 homolog isoform X1 [K04237]
  ADORA2A (103076694): adenosine receptor A2a [K04266]
  ADORA2B (103078017): adenosine receptor A2b [K04267]
  P2RY1 (103075329): P2Y purinoceptor 1-like [K04270]
  LPAR4 (103078023): lysophosphatidic acid receptor 4 isoform X1 [K04275]
  CNR1 (103088810): cannabinoid receptor 1 isoform X1 [K04277]
  LPAR1 (103091078): lysophosphatidic acid receptor 1 [K04289]
  LPAR2 (103074802): lysophosphatidic acid receptor 2 [K04291]
  LPAR3 (103073033): lysophosphatidic acid receptor 3 [K04294]
  RAPGEF4 (103078675): rap guanine nucleotide exchange factor 4 isoform X1 [K04351]
  RAP1A (103069239): ras-related protein Rap-1A [K04353]
  EGF (103073883): pro-epidermal growth factor isoform X1 [K04357]
  FGF8 (103069069): fibroblast growth factor 8 isoform X1 [K04358]
  FGF5 (103069327): fibroblast growth factor 5 [K04358]
  FGF18 (103071879): fibroblast growth factor 18 [K04358]
  FGF16 (103072981): fibroblast growth factor 16 [K04358]
  FGF6 (103077422): fibroblast growth factor 6 [K04358]
  FGF3 (103080890): LOW QUALITY PROTEIN: fibroblast growth factor 3 [K04358]
  FGF10 (103083967): fibroblast growth factor 10 [K04358]
  FGF7 (103086359): fibroblast growth factor 7 [K04358]
  FGF22 (103087751): LOW QUALITY PROTEIN: fibroblast growth factor 22 [K04358]
  FGF17 (103088257): fibroblast growth factor 17 isoform X1 [K04358]
  FGF4 (103090085): fibroblast growth factor 4 [K04358]
  FGF20 (103091027): fibroblast growth factor 20 [K04358]
  FGF9 (103091045): fibroblast growth factor 9 [K04358]
  PDGFA (103089216): platelet-derived growth factor subunit A [K04359]
  EGFR (103071962): epidermal growth factor receptor isoform X1 [K04361; EC 2.7.10.1]
  FGFR1 (103069902): fibroblast growth factor receptor 1 isoform X1 [K04362; EC 2.7.10.1]
  PDGFRA (103071473): platelet-derived growth factor receptor alpha [K04363; EC 2.7.10.1]
  BRAF (103079256): serine/threonine-protein kinase B-raf [K04365; EC 2.7.11.1]
  RAF1 (103087933): RAF proto-oncogene serine/threonine-protein kinase isoform X1 [K04366; EC 2.7.11.1]
  MAP2K1 (103082805): dual specificity mitogen-activated protein kinase kinase 1 isoform X1 [K04368; EC 2.7.12.2]
  MAP2K2 (103090769): dual specificity mitogen-activated protein kinase kinase 2 [K04369; EC 2.7.12.2]
  MAPK1 (103070260): mitogen-activated protein kinase 1 isoform X1 [K04371; EC 2.7.11.24]
  MAPK3 (103075543): mitogen-activated protein kinase 3 [K04371; EC 2.7.11.24]
  RAC1 (103074749): ras-related C3 botulinum toxin substrate 1 isoform X1 [K04392]
  CDC42 (103088294): cell division control protein 42 homolog isoform X1 [K04393]
  MAP2K3 (103091611): dual specificity mitogen-activated protein kinase kinase 3 [K04432; EC 2.7.12.2]
  103081641: LOW QUALITY PROTEIN: dual specificity mitogen-activated protein kinase kinase 6-like [K04433; EC 2.7.12.2]
  CRK (103087905): adapter molecule crk isoform X1 [K04438]
  CRKL (103090463): crk-like protein [K04438]
  MAPK12 (103077530): mitogen-activated protein kinase 12 [K04441; EC 2.7.11.24]
  MAPK14 (103078049): mitogen-activated protein kinase 14 isoform X1 [K04441; EC 2.7.11.24]
  MAPK13 (103078710): mitogen-activated protein kinase 13 [K04441; EC 2.7.11.24]
  MAPK11 (103083209): mitogen-activated protein kinase 11 [K04441; EC 2.7.11.24]
  AKT3 (103068921): RAC-gamma serine/threonine-protein kinase isoform X1 [K04456; EC 2.7.11.1]
  AKT1 (103076365): RAC-alpha serine/threonine-protein kinase isoform X1 [K04456; EC 2.7.11.1]
  AKT2 (103084975): RAC-beta serine/threonine-protein kinase isoform X1 [K04456; EC 2.7.11.1]
  RHOA (103074732): transforming protein RhoA isoform X1 [K04513]
  INS (103085742): insulin [K04526]
  INSR (103085622): insulin receptor isoform X1 [K04527; EC 2.7.10.1]
  GNAO1 (103091025): guanine nucleotide-binding protein G(o) subunit alpha isoform X1 [K04534]
  GNAI2 (103077308): LOW QUALITY PROTEIN: guanine nucleotide-binding protein G(i) subunit alpha-2 [K04630]
  GNAI3 (103080185): guanine nucleotide-binding protein G(k) subunit alpha [K04630]
  GNAI1 (103081367): guanine nucleotide-binding protein G(i) subunit alpha-1 isoform X1 [K04630]
  103085385: guanine nucleotide-binding protein G(s) subunit alpha [K04632]
  GNAS (103089051): guanine nucleotide-binding protein G(s) subunit alpha isoforms XLas-like [K04632]
  GNAQ (103082420): guanine nucleotide-binding protein G(q) subunit alpha [K04634]
  ID1 (103081985): DNA-binding protein inhibitor ID-1 [K04680]
  IGF1R (103081291): insulin-like growth factor 1 receptor [K05087; EC 2.7.10.1]
  PDGFRB (103082363): platelet-derived growth factor receptor beta isoform X1 [K05089; EC 2.7.10.1]
  KIT (103070834): mast/stem cell growth factor receptor Kit isoform X1 [K05091; EC 2.7.10.1]
  FGFR2 (103090812): fibroblast growth factor receptor 2 isoform X1 [K05093; EC 2.7.10.1]
  FGFR3 (103086424): fibroblast growth factor receptor 3 isoform X1 [K05094; EC 2.7.10.1]
  FGFR4 (103078406): fibroblast growth factor receptor 4 isoform X1 [K05095; EC 2.7.10.1]
  FLT1 (103079754): vascular endothelial growth factor receptor 1 isoform X1 [K05096; EC 2.7.10.1]
  FLT4 (103074358): vascular endothelial growth factor receptor 3 [K05097; EC 2.7.10.1]
  KDR (103087802): vascular endothelial growth factor receptor 2 [K05098; EC 2.7.10.1]
  MET (103090984): hepatocyte growth factor receptor isoform X1 [K05099; EC 2.7.10.1]
  EPHA2 (103082417): ephrin type-A receptor 2 [K05103; EC 2.7.10.1]
  TEK (103068442): angiopoietin-1 receptor isoform X1 [K05121; EC 2.7.10.1]
  GRIN1 (103085162): glutamate receptor ionotropic, NMDA 1 isoform X1 [K05208]
  GRIN2A (103091670): glutamate receptor ionotropic, NMDA 2A [K05209]
  GRIN2B (103082207): glutamate receptor ionotropic, NMDA 2B [K05210]
  VEGFA (103089095): vascular endothelial growth factor A isoform X1 [K05448]
  VEGFC (103074827): vascular endothelial growth factor C [K05449]
  VEGFD (103087133): vascular endothelial growth factor D [K05449]
  PDGFC (103076387): platelet-derived growth factor C [K05450]
  PDGFD (103085046): platelet-derived growth factor D-like isoform X1 [K05450]
  CSF1 (103077876): macrophage colony-stimulating factor 1 isoform X1 [K05453]
  IGF1 (103078928): insulin-like growth factor I isoform X1 [K05459]
  HGF (103079072): hepatocyte growth factor isoform X1 [K05460]
  KITLG (103080643): kit ligand isoform X1 [K05461]
  EFNA2 (103069563): ephrin-A2 [K05462]
  EFNA1 (103070557): ephrin-A1 [K05462]
  EFNA3 (103071477): ephrin-A3 isoform X1 [K05462]
  EFNA4 (103071944): ephrin-A4 isoform X1 [K05462]
  EFNA5 (103080206): ephrin-A5 [K05462]
  ANGPT1 (103072433): angiopoietin-1 isoform X1 [K05465]
  ANGPT2 (103075969): angiopoietin-2 [K05466]
  ANGPT4 (103090694): angiopoietin-4 [K05467]
  MAGI1 (103075939): LOW QUALITY PROTEIN: membrane-associated guanylate kinase, WW and PDZ domain-containing protein 1 [K05631]
  CDH1 (103073913): cadherin 1, type 1, E-cadherin [K05689]
  CTNND1 (103087553): catenin (cadherin-associated protein), delta 1 [K05690]
  ACTB (103077223): actin, cytoplasmic 1 [K05692]
  ACTG1 (103086383): actin, cytoplasmic 2 [K05692]
  AFDN (103080521): LOW QUALITY PROTEIN: afadin [K05702]
  SRC (103072342): proto-oncogene tyrosine-protein kinase Src [K05704; EC 2.7.10.2]
  ITGAL (103086254): integrin alpha-L isoform X1 [K05718]
  ITGB1 (103070821): integrin beta-1 isoform X1 [K05719]
  BCAR1 (103077564): breast cancer anti-estrogen resistance protein 1 isoform X1 [K05726]
  VAV2 (103082841): guanine nucleotide exchange factor VAV2 isoform X1 [K05730]
  VAV1 (103084985): proto-oncogene vav isoform X1 [K05730]
  VAV3 (103088874): guanine nucleotide exchange factor VAV3 isoform X1 [K05730]
  TIAM1 (103073449): T-lymphoma invasion and metastasis-inducing protein 1 isoform X1 [K05731]
  ENAH (103079491): protein enabled homolog [K05746]
  PFN2 (103069171): profilin-2 [K05759]
  PFN4 (103073860): profilin-4 [K05759]
  103077822: profilin-2-like [K05759]
  PFN3 (103082067): profilin-3 [K05759]
  103087242: profilin-2-like [K05759]
  PFN1 (103091487): profilin-1 [K05759]
  PLCB4 (103078639): 1-phosphatidylinositol 4,5-bisphosphate phosphodiesterase beta-4 isoform X1 [K05858; EC 3.1.4.11]
  PLCB1 (103079287): 1-phosphatidylinositol 4,5-bisphosphate phosphodiesterase beta-1 isoform X1 [K05858; EC 3.1.4.11]
  PLCB3 (103083884): 1-phosphatidylinositol 4,5-bisphosphate phosphodiesterase beta-3 isoform X1 [K05858; EC 3.1.4.11]
  PLCB2 (103086280): 1-phosphatidylinositol 4,5-bisphosphate phosphodiesterase beta-2 [K05858; EC 3.1.4.11]
  PLCE1 (103080930): 1-phosphatidylinositol 4,5-bisphosphate phosphodiesterase epsilon-1 isoform X1 [K05860; EC 3.1.4.11]
  PRKCI (103088758): protein kinase C iota type [K06069; EC 2.7.11.13]
  PRKD3 (103084165): serine/threonine-protein kinase D3 [K06070; EC 2.7.11.13]
  PRKD2 (103089542): serine/threonine-protein kinase D2 [K06070; EC 2.7.11.13]
  PRKD1 (103090978): serine/threonine-protein kinase D1-like [K06070; EC 2.7.11.13]
  FARP2 (103088800): FERM, RhoGEF and pleckstrin domain protein 2 [K06082]
  PARD6G (103079367): partitioning defective protein 6 [K06093]
  PARD6B (103086018): partitioning defective protein 6 [K06093]
  PARD6A (103086737): partitioning defective protein 6 [K06093]
  MAGI3 (103085820): membrane-associated guanylate kinase-related [K06112]
  TLN1 (103085886): LOW QUALITY PROTEIN: talin-1 [K06271]
  TLN2 (103087566): talin-2 [K06271]
  VASP (103073514): vasodilator-stimulated phosphoprotein [K06274]
  RAPGEF1 (103068519): rap guanine nucleotide exchange factor 1 isoform X1 [K06277]
  ITGAM (103073578): integrin alpha-M [K06461]
  ITGB2 (103079755): integrin beta-2 [K06464]
  ITGA2B (103075356): integrin alpha-IIb [K06476]
  ITGB3 (103070292): integrin beta-3 isoform X1 [K06493]
  LCP2 (103079539): lymphocyte cytosolic protein 2 [K07361]
  LAT (103084123): linker for activation of T-cells family member 1 [K07362]
  KRAS (103077579): GTPase KRas [K07827]
  NRAS (103068734): GTPase NRas [K07828]
  RRAS (103070662): ras-related protein R-Ras [K07829]
  MRAS (103087313): ras-related protein M-Ras isoform X1 [K07831]
  RALA (103072770): ras-related protein Ral-A [K07834]
  RALB (103077787): ras-related protein Ral-B [K07835]
  RAP1B (103083426): ras-related protein Rap-1b isoform X1 [K07836]
  103088976: Ras-related protein Rap-1B [K07836]
  RAC2 (103076541): ras-related C3 botulinum toxin substrate 2 [K07860]
  RAC3 (103079514): ras-related C3 botulinum toxin substrate 3 [K07861]
  SIPA1 (103088307): signal-induced proliferation-associated gene 1 [K08013]
  RAPGEF3 (103080613): rap guanine nucleotide exchange factor 3 [K08014]
  RASSF5 (103081394): ras association domain-containing protein 5 isoform X1 [K08015]
  RAPGEF2 (103076487): rap guanine nucleotide exchange factor 2 [K08018]
  RAPGEF5 (103081274): rap guanine nucleotide exchange factor 5 [K08019]
  RAPGEF6 (103088658): Rap guanine nucleotide exchange factor 6 [K08020]
  ADCY1 (103081539): adenylate cyclase type 1 [K08041; EC 4.6.1.1]
  ADCY2 (103084817): adenylate cyclase type 2 isoform X1 [K08042; EC 4.6.1.1]
  ADCY3 (103076182): adenylate cyclase type 3 [K08043; EC 4.6.1.1]
  ADCY4 (103075499): adenylate cyclase type 4 isoform X1 [K08044; EC 4.6.1.1]
  ADCY5 (103091169): adenylate cyclase type 5 isoform X1 [K08045; EC 4.6.1.1]
  ADCY6 (103075153): adenylate cyclase type 6 isoform X1 [K08046; EC 4.6.1.1]
  ADCY7 (103078677): adenylate cyclase type 7 [K08047; EC 4.6.1.1]
  ADCY8 (103085845): adenylate cyclase type 8 [K08048; EC 4.6.1.1]
  ADCY9 (103070451): adenylate cyclase type 9 [K08049; EC 4.6.1.1]
  LPAR5 (103071546): lysophosphatidic acid receptor 5 [K08390]
  RALGDS (103086535): ral guanine nucleotide dissociation stimulator [K08732]
  RASGRP2 (103078201): RAS guanyl-releasing protein 2 isoform X1 [K12361]
  RASGRP3 (103070705): ras guanyl-releasing protein 3 isoform X1 [K12362]
  ARAP3 (103082900): arf-GAP with Rho-GAP domain, ANK repeat and PH domain-containing protein 3 [K12490]
  THBS1 (103080694): thrombospondin-1 [K16857]
  VEGFB (103085446): vascular endothelial growth factor B isoform X1 [K16858]
  PGF (103082053): placenta growth factor isoform X1 [K16859]
  PDGFB (103085145): platelet-derived growth factor subunit B isoform X1 [K17386]
  DOCK4 (103080656): LOW QUALITY PROTEIN: dedicator of cytokinesis protein 4 [K17697]
  FYB1 (103080786): FYN binding protein [K17698]
  SKAP1 (103083355): src kinase associated phosphoprotein 1 [K17699]
  RAP1GAP (103089456): RAP1 GTPase activating protein 1 [K17700]
  103072726: signal-induced proliferation-associated 1 like protein 1 [K17701]
  SIPA1L2 (103086688): signal-induced proliferation-associated 1 like protein 2 [K17702]
  SIPA1L3 (103082572): signal-induced proliferation-associated 1 like protein 3 [K17703]
  APBB1IP (103083395): amyloid beta A4 precursor protein-binding family B member 1-interacting protein-like [K17704]
  KRIT1 (103082969): Krev interaction trapped protein 1 [K17705]
  RGS14 (103081154): regulator of G-protein signaling 14 [K17706]
  FGF1 (103090095): fibroblast growth factor 1 isoform X1 [K18496]
  FGF2 (103090898): LOW QUALITY PROTEIN: fibroblast growth factor 2 [K18497]
  PRKCZ (103069979): protein kinase C zeta type [K18952; EC 2.7.11.13]
  PRKCB (103090549): protein kinase C beta type isoform X1 [K19662; EC 2.7.11.13]
  PRKCG (103086653): protein kinase C gamma type [K19663; EC 2.7.11.13]
  FGF23 (103074388): fibroblast growth factor 23 [K22428]
  FGF21 (103081969): fibroblast growth factor 21 [K22429]
  103081170: uncharacterized protein LOC103081170 [K22603]
  EVL (103091382): Ena/VASP-like protein [K23487]
